XMP biosynthesis via de novo pathway in Methanofollis formosanus

Class: Purine metabolism. Proteins placed by automatic annotation (unreviewed entries).

Sub-pathway: XMP from IMP
Step 1 of 1: IMP dehydrogenase (EC 1.1.1.205). Genes: guaB (E2N92_10780, A0A8G1EGJ0)
  IMP + NAD(+) + H2O = XMP + NADH + H(+) [RHEA:11708]
